DNA replication in Stenotrophobium rhamnosiphilum

Class: Genetic information processing. Proteins placed by automatic annotation (unreviewed entries).

Member: ribonucleoside-diphosphate reductase (EC 1.17.4.1). Genes: CJD38_00085 (A0A2T5MJ05), CJD38_00090 (A0A2T5MJ08)
  a 2'-deoxyribonucleoside 5'-diphosphate + [thioredoxin]-disulfide + H2O = a ribonucleoside 5'-diphosphate + [thioredoxin]-dithiol [RHEA:23252]
